LPS core biosynthesis in Lichenicoccus roseus

Class: Bacterial outer membrane biogenesis. Proteins placed by automatic annotation (unreviewed entries).

Member: D-glycero-beta-D-manno-heptose 1-phosphate adenylyltransferase (EC 2.7.7.70); D-glycero-beta-D-manno-heptose-7-phosphate kinase (EC 2.7.1.167). Genes: rfaE1 (FE263_03375, A0A5R9JG69)
  D-glycero-beta-D-manno-heptose 1-phosphate + ATP + H(+) = ADP-D-glycero-beta-D-manno-heptose + diphosphate [RHEA:27465]
  D-glycero-beta-D-manno-heptose 7-phosphate + ATP = D-glycero-beta-D-manno-heptose 1,7-bisphosphate + ADP + H(+) [RHEA:27473]
Member: lipid IVA 3-deoxy-D-manno-octulosonic acid transferase (EC 2.4.99.12). Genes: FE263_15310 (A0A5R9J4M2)
  lipid IVA (E. coli) + CMP-3-deoxy-beta-D-manno-octulosonate = alpha-Kdo-(2->6)-lipid IVA (E. coli) + CMP + H(+) [RHEA:28066]
